Streptomycin biosynthesis - Geothrix sp. PMB-07
KEGG pathway gep00521
Organism: Geothrix sp. PMB-07 (Prokaryotes > Bacteria > Acidobacteriota > Geothrix)
Projected from a reference pathway through KEGG orthologs, so not all of it need apply to this organism.
Only part of this genome's gene assignments is listed here.
Class: Metabolism > Biosynthesis of other secondary metabolites

## Reactions
* dTDP-glucose => dTDP-4-oxo-6-deoxy-D-glucose. dTDP-glucose <=> dTDP-4-oxo-6-deoxy-D-glucose + H2O (R06513, EC 4.2.1.46). Catalysed by dTDP-glucose 4,6-dehydratase: rfbB (Q9293_16570).
* D-Glucose 1-phosphate <=> D-Glucose 6-phosphate (R08639, EC 5.4.2.2). Catalysed by phosphoglucomutase: Q9293_10375.
* 1D-myo-Inositol 3-phosphate => myo-Inositol. 1D-myo-Inositol 3-phosphate + H2O <=> myo-Inositol + Orthophosphate (R01187, EC 3.1.3.25). Catalysed by myo-inositol-1(or 4)-monophosphatase: Q9293_05605.
* D-Glucose => D-Glucose 6-phosphate. ATP + D-Glucose <=> ADP + D-Glucose 6-phosphate (R00299, EC 2.7.1.2). Catalysed by glucokinase: Q9293_18475; glucokinase: Q9293_00905, Q9293_02890, Q9293_03350, Q9293_09010, Q9293_11985, Q9293_14415, Q9293_14935.

## Modules complete in this genome
* dTDP-L-Rha biosynthesis, Glc-1P => dTDP-L-Rha (M00793)
